Organism: Gossypium hirsutum
Source: MapMan bin assignment (PLAZA 5.0)

Genes assigned to this bin (2):
- Gohir.A03G036100
- Gohir.D03G132200

MapMan bin: RNA biosynthesis > DNA-dependent RNA polymerase (Pol) complexes > Pol III catalytic components > subunit 1
Identifier: 15.1.3.1
Parent bin: RNA biosynthesis > DNA-dependent RNA polymerase (Pol) complexes > Pol III catalytic components
